Organism: Eragrostis curvula
Source: MapMan bin assignment (PLAZA 5.0)

Genes assigned to this bin (1):
- EJB05_46009

MapMan bin: RNA biosynthesis > RNA polymerase II-dependent transcription > transcription initiation > TFIIh basal transcription factor complex > CAK kinase module > scaffolding component TFB3
Identifier: 15.3.3.5.2.3
Parent bin: RNA biosynthesis > RNA polymerase II-dependent transcription > transcription initiation > TFIIh basal transcription factor complex > CAK kinase module
